A KEGG organism pathway
Organism: Halalkalicoccus jeotgali (Prokaryotes > Archaea > Methanobacteriota > Halalkalicoccus)
Derived from the reference map by orthology, which does not show that the pathway is active here.

## Genes
HacjB3_07790: nucleolar protein-like protein [K14564]
HacjB3_12080: H/ACA RNA-protein complex component Nop10p [K11130]
HacjB3_05070: ribonuclease P protein component 1 [K03538; EC 3.1.26.5]
HacjB3_09350: Ribonuclease P-related protein [K03537; EC 3.1.26.5]
HacjB3_08025: Ribonuclease P [K03539; EC 3.1.26.5]
HacjB3_13345: GTP-binding protein [K06943]
HacjB3_01330: NMD3 family protein [K07562]
HacjB3_01415: translation initiation factor eIF-6 [K03264]
HacjB3_09340: Ribosome maturation protein SBDS-like protein [K14574]
HacjB3_07425: putative nucleotide kinase (TBD) [K18532; EC 2.7.4.3]
HacjB3_03730: RIO-like kinase [K07178; EC 2.7.11.1]
HacjB3_13585: serine/threonine protein kinase [K07179; EC 2.7.11.1]

This pathway is Ribosome biogenesis in eukaryotes - Halalkalicoccus jeotgali.
KEGG pathway hje03008
Class: Genetic Information Processing > Translation
